Ribosome biogenesis in eukaryotes - Galdieria sulphuraria
KEGG pathway gsl03008
Organism: Galdieria sulphuraria (Eukaryotes > Plants > Red algae > Bangiophyceae)
The steps and any description are KEGG's general ones. This genome's genes are matched to them by orthology.
Class: Genetic Information Processing > Translation

Genes
* Gasu_11450: casein kinase 2, beta polypeptide [K03115]
* Gasu_59750: cyclin-dependent serine/threonine protein kinase [K03097; EC 2.7.11.1]
* Gasu_29140: RNA-binding protein [K14544]
* Gasu_47050: hypothetical protein [K14545]
* Gasu_19120: nucleic acid binding protein [K14546]
* Gasu_08040: transducin-related protein / WD-40 repeat protein-related protein [K14548]
* Gasu_00510: U3 snoRNP component Utp15p-like protein [K14549]
* Gasu_08010: ubiquitin-conjugating enzyme [K14550]
* Gasu_06030: transducin family protein / WD-40 repeat family protein [K14552]
* Gasu_24960: transducin family protein / WD-40 repeat family protein [K14553]
* Gasu_34970: transducin family protein / WD-40 repeat family protein [K14554]
* Gasu_03790: U3 snoRNP component Utp13p-like protein [K14555]
* Gasu_14080: transducin family protein / WD-40 repeat family protein [K14556]
* Gasu_15810: U3 snoRNP component Utp6p-like protein [K14557]
* Gasu_05750: transducin family protein / WD-40 repeat family protein [K14558]
* Gasu_46490: M-phase phosphoprotein 10 (Mpp10)-like protein [K14559]
* Gasu_45130: RNA-binding protein [K14560]
* Gasu_41360: hypothetical protein [K14561]
* Gasu_38910: fibrillarin-like pre-rRNA processing protein [K14563; EC 2.1.1.-]
* Gasu_22370: box C/D snoRNP component Nop56 [K14564]
* Gasu_39490: box C/D snoRNP component Nop58 [K14565]
* Gasu_50730: U4/U6 small nuclear ribonucleoprotein SNU13 [K12845]
* Gasu_30000: H/ACA ribonucleoprotein complex subunit 4 [K11131; EC 5.4.99.-]
* Gasu_10460: H/ACA ribonucleoprotein complex subunit 2 [K11129]
* Gasu_48100: H/ACA ribonucleoprotein complex subunit 1 [K11128]
* Gasu_13430: hypothetical protein [K14566]
* Gasu_57110: U3 ribonucleoprotein (Utp) family protein [K14567]
* Gasu_18460: hypothetical protein [K14568; EC 2.1.1.260]
* Gasu_09100: hypothetical protein [K14569]
* Gasu_39750: N-acetyltransferase [K14521; EC 2.3.1.-]
* Gasu_29310: RNA 3'-terminal phosphate cyclase-like protein [K11108]
* Gasu_00210: ribonuclease P [K01164; EC 3.1.26.5]
* Gasu_26300: ribonuclease P subunit Rpp3 [K03539; EC 3.1.26.5]
* Gasu_49670: 5'-3' exoribonuclease [K12618; EC 3.1.13.-]
* Gasu_41030: hypothetical protein [K06943]
* Gasu_51410: GTP-binding protein [K14537]
* Gasu_32060: GTP-binding protein of Nug1 family isoform 1 [K14538]
* Gasu_65180: GTP-binding family protein [K14538]
* Gasu_20430: AAA-type ATPase [K14571]
* Gasu_38580: MoxR-like ATPase [K14572]
* Gasu_07210: RNA-binding protein NOB1 isoform 1 [K11883]
* Gasu_30740: GTP-binding nuclear protein Ran [K07936]
* Gasu_14650: exportin 1 (Xpo1) [K14290]
* Gasu_49430: nonsense-mediated mRNA decay protein 3 [K07562]
* Gasu_30400: translation initiation factor eIF-6 [K03264]
* Gasu_52810: transcription factor isoform 1 [K14574]
* Gasu_63370: elongation factor EF-2 [K14536; EC 3.6.5.-]
* Gasu_50760: GTP-binding protein [K14539; EC 3.6.1.-]
* Gasu_39230: transcription initiation factor TFIID subunit D7 [K18532; EC 2.7.4.3]
* Gasu_07350: RIO kinase 1 [K07178; EC 2.7.11.1]
* Gasu_17160: RIO kinase 2 [K07179; EC 2.7.11.1]
* rrnS (JL72_r02): ribosomal RNA small subunit [K01979]
* rrnL (JL72_r01): large ribosomal RNA subunit RNA [K01982]
* rrn23 (JL72_r003): 5S ribosomal RNA [K01981]
